MapMan bin: RNA biosynthesis > RNA polymerase II-dependent transcription > transcription initiation > TFIIh basal transcription factor complex
Species: Capsicum annuum
Database: MapMan bin assignment (PLAZA 5.0)
Identifier: 15.3.3.5
Parent bin: RNA biosynthesis > RNA polymerase II-dependent transcription > transcription initiation
Child terms with annotated genes: RNA biosynthesis > RNA polymerase II-dependent transcription > transcription initiation > TFIIh basal transcription factor complex > core module (19); RNA biosynthesis > RNA polymerase II-dependent transcription > transcription initiation > TFIIh basal transcription factor complex > CAK kinase module (3)

RNA biosynthesis > RNA polymerase II-dependent transcription > transcription initiation > TFIIh basal transcription factor complex > core module (19):
CAN.G1006.14, CAN.G1057.19, CAN.G11.19, CAN.G1136.1, CAN.G1164.12, CAN.G1328.7, CAN.G219.5, CAN.G289.45, CAN.G306.2, CAN.G306.3, CAN.G312.5, CAN.G479.68, CAN.G492.44, CAN.G523.5, CAN.G532.8, CAN.G628.77, CAN.G630.56, CAN.G790.44, CAN.G964.16

RNA biosynthesis > RNA polymerase II-dependent transcription > transcription initiation > TFIIh basal transcription factor complex > CAK kinase module (3):
- CAN.G1034.54
- CAN.G532.3
- CAN.G268.6
